Protein modification > phosphorylation > protein serine/threonine phosphatase superfamily > PPP Fe-Zn-dependent phosphatase families > PP7-class phosphatase
Petunia axillaris, MapMan bin assignment (PLAZA 5.0)

Identifier: 18.4.25.1.6
Parent bin: Protein modification > phosphorylation > protein serine/threonine phosphatase superfamily > PPP Fe-Zn-dependent phosphatase families

Genes assigned to this bin (3):
- Peaxi162Scf00038g02647
- Peaxi162Scf00981g00421
- Peaxi162Scf00038g02629
